MapMan bin: RNA processing > organelle machinery > RNA modification > tRNA modification
Species: Elaeis guineensis
Database: MapMan bin assignment (PLAZA 5.0)
Identifier: 16.11.3.1
Parent bin: RNA processing > organelle machinery > RNA modification
Child terms with annotated genes: RNA processing > organelle machinery > RNA modification > tRNA modification > MnmA pathway (1); RNA processing > organelle machinery > RNA modification > tRNA modification > GTPase (TrmE) (1)

RNA processing > organelle machinery > RNA modification > tRNA modification > MnmA pathway (1):
- p5.00_sc00354_p0006

RNA processing > organelle machinery > RNA modification > tRNA modification > GTPase (TrmE) (1):
p5.00_sc00291_p0004
